3-deoxy-D-manno-octulosonate biosynthesis in Aliidiomarina shirensis

Class: Carbohydrate biosynthesis. Proteins placed by automatic annotation (unreviewed entries).

Sub-pathway: 3-deoxy-D-manno-octulosonate from D-ribulose 5-phosphate
Step 2 of 3: 3-deoxy-8-phosphooctulonate synthase (EC 2.5.1.55). Genes: kdsA (CWE13_03360, A0A432WYK7)
  D-arabinose 5-phosphate + phosphoenolpyruvate + H2O = 3-deoxy-alpha-D-manno-2-octulosonate-8-phosphate + phosphate [RHEA:14053]
